Organism: Penicillium nordicum. Proteins placed by automatic annotation (unreviewed entries).

Sub-pathway: CTP from UDP
Step 2 of 2: CTP synthase (glutamine hydrolyzing) (EC 6.3.4.2). Genes: ACN38_g2118 (A0A0M8PEF4), ACN38_g1945 (A0A0M8PFI0)
  UTP + L-glutamine + ATP + H2O = CTP + L-glutamate + ADP + phosphate + 2 H(+) [RHEA:26426]

Pathway: CTP biosynthesis via de novo pathway (pyrimidine metabolism) in Penicillium nordicum.
